Regulon: cdc5 targets
Species: Solanum lycopersicum
Database: PlantRegMap
Transcription factor gene: Solyc04g009950.2
Product: CDC5-like protein
Method: promoter motif matches that lie in conserved elements or pass the FunTFBS conservation filter

Targets with a functional binding site (FunTFBS) (3):
Solyc11g012660.1, Solyc09g090460.2, Solyc01g066370.2

Targets with a motif in a conserved element (168):
Solyc12g039000.1, Solyc10g038060.1, adc1, Solyc12g008550.1, Solyc11g021140.1, Solyc02g085860.2, Solyc00g009780.1, Solyc05g012460.2, Solyc02g068830.1, Solyc10g055350.1, Solyc08g062430.1, Solyc08g066410.1, Solyc05g015420.2, Solyc11g022610.1, Solyc08g028900.1, Solyc04g064810.2, Solyc05g013020.1, Solyc02g082700.2, Solyc04g080390.2, Solyc04g045520.2, Solyc03g112370.1, Solyc11g044630.1, Solyc06g053700.1, Solyc05g055260.2, Solyc12g019750.1,
Solyc00g020020.2, Solyc01g009280.2, Solyc09g011220.2, Solyc10g055340.1, Solyc08g014010.2, Solyc05g055560.1, Solyc04g049590.1, Solyc08g061240.1, Solyc11g068660.1, Solyc08g045710.1, Solyc07g064230.2, CIP6, Solyc10g080230.1, Solyc11g039380.1, Solyc11g063510.1, Solyc10g084760.1, Solyc06g050620.2, Solyc01g100310.2, Solyc08g022170.1, Solyc02g087640.2, Solyc09g097950.1, Solyc05g008670.2, Solyc02g091760.1, Solyc09g056370.1, Solyc10g054940.1,
FKBP72, Solyc01g105380.1, Solyc01g007680.1, Solyc08g074320.1, Solyc05g025570.1, Solyc06g051540.2, Solyc08g022160.1, Solyc10g055120.1, Solyc12g006650.1, Solyc08g083030.2, Solyc03g114640.2, Solyc12g008590.1, Solyc10g045270.1, Solyc11g021150.1, Solyc07g008080.2, Solyc03g065050.1, Solyc01g108160.2, Solyc08g079550.1, Solyc04g050370.1, Solyc03g063080.1, Solyc04g009730.2, Solyc00g052530.2, MED6, Solyc10g083260.1, Solyc12g042960.1,
Solyc12g014270.1, Solyc00g019990.1, Solyc11g062230.1, Solyc12g099630.1, Solyc06g050710.2, Solyc03g006500.2, Solyc00g013160.1, Solyc01g007710.2, Solyc01g020450.1, Solyc05g050530.2, Solyc09g074720.1, Solyc11g042990.1, Solyc01g058490.1, Solyc09g005130.2, Solyc11g018560.1, Solyc11g038340.1, Solyc06g024360.1, Solyc01g007690.2, Solyc07g032180.2, Solyc09g050110.1, Solyc06g063360.2, Solyc09g074700.1, Solyc10g080740.1, Solyc11g050960.1, Solyc03g063800.1,
Solyc11g056310.1, Solyc09g065580.2, Solyc09g010250.1, Solyc12g077590.1, fdh, Solyc10g006860.2, Solyc03g096810.2, Solyc11g007590.1, Solyc07g040800.1, Solyc10g045400.1, Solyc10g083620.1, Solyc02g089070.2, Solyc11g012280.1, Solyc01g091370.2, Solyc09g018850.2, Solyc00g007180.1, Solyc01g011020.1, Solyc00g022070.1, Solyc02g067880.1, Solyc02g033070.1, Solyc09g010050.1, Solyc02g062660.2, Solyc05g025630.1, Solyc00g031040.1, Solyc06g082120.2,
Solyc01g007280.2, Solyc12g095950.1, Solyc02g094230.1, Solyc08g066020.1, Solyc07g062450.2, Solyc02g083920.1, Solyc01g007630.2, Solyc12g019100.1, Solyc02g085820.2, Solyc02g065160.1, NAM1, Solyc01g096500.2, Solyc01g014390.2, Solyc11g062240.1, Solyc04g008600.2, Solyc10g074460.1, Solyc11g010620.1, Solyc07g044990.2, Solyc00g009800.1, Solyc00g244300.1, Solyc06g071720.1, Solyc04g079690.2, Solyc00g093000.1, Solyc01g095310.1, Solyc04g074490.2,
Solyc02g062650.2, Solyc00g020010.1, Solyc04g005650.1, Solyc08g067270.2, Solyc07g062160.2, Solyc06g073850.1, Solyc01g017070.1, Solyc03g095430.1, Solyc10g079190.1, Solyc01g017500.1, Solyc11g032230.1, Solyc04g081350.2, Solyc00g013170.1, Solyc11g005910.1, Solyc05g014070.1, Solyc08g074520.1, Solyc04g010180.2, Solyc03g063790.1
